Organism: Shewanella oneidensis MR-1
Source: SONE211586Cyc 22.5 (computationally predicted pathway/genome database)

Reaction steps:
1. ATP + CMP => ADP + CDP (EC 2.7.4.14, 2.7.4.25)
   enzyme: cytidylate kinase Cmk, encoded by cmk (SO_2403); located in cytosol
2. CDP + ATP => CTP + ADP (EC 2.7.4.6)
   enzyme: nucleoside diphosphate kinase Ndk, encoded by ndk (SO_2274); located in cytosol

Genes (2): cmk, ndk

This is the pathway CMP phosphorylation

Identifier: PWY-7205
Pathway class: Pyrimidine Nucleotide Salvage
Linked pathways: CMP -> pyrimidine ribonucleosides salvage I
Evidence: computational
